L-histidine biosynthesis in Stenomitos frigidus ULC18

Class: Amino-acid biosynthesis. Proteins placed by automatic annotation (unreviewed entries).

Sub-pathway: L-histidine from 5-phospho-alpha-D-ribose 1-diphosphate
Step 1 of 9: ATP phosphoribosyltransferase (EC 2.4.2.17). Genes: hisG (C7B82_00835, A0A2T1ES93)
  1-(5-phospho-beta-D-ribosyl)-ATP + diphosphate = 5-phospho-alpha-D-ribose 1-diphosphate + ATP [RHEA:18473]
Step 3 of 9: phosphoribosyl-AMP cyclohydrolase (EC 3.5.4.19); phosphoribosyl-ATP diphosphatase (EC 3.6.1.31). Genes: hisI (C7B82_26290, A0A2T1DVN2)
  1-(5-phospho-beta-D-ribosyl)-5'-AMP + H2O = 1-(5-phospho-beta-D-ribosyl)-5-[(5-phospho-beta-D-ribosylamino)methylideneamino]imidazole-4-carboxamide [RHEA:20049]
  1-(5-phospho-beta-D-ribosyl)-ATP + H2O = 1-(5-phospho-beta-D-ribosyl)-5'-AMP + diphosphate + H(+) [RHEA:22828]
Step 4 of 9: 1-(5-phosphoribosyl)-5-[(5-phosphoribosylamino)methylideneamino]imidazole-4-carboxamide isomerase (EC 5.3.1.16). Genes: hisA (C7B82_22475, A0A2T1DYP9)
  1-(5-phospho-beta-D-ribosyl)-5-[(5-phospho-beta-D-ribosylamino)methylideneamino]imidazole-4-carboxamide = 5-[(5-phospho-1-deoxy-D-ribulos-1-ylimino)methylamino]-1-(5-phospho-beta-D-ribosyl)imidazole-4-carboxamide [RHEA:15469]
Step 5 of 9: imidazole glycerol-phosphate synthase (EC 4.3.2.10). Genes: hisF (C7B82_26985, A0A2T1DVZ2)
  5-[(5-phospho-1-deoxy-D-ribulos-1-ylimino)methylamino]-1-(5-phospho-beta-D-ribosyl)imidazole-4-carboxamide + L-glutamine = D-erythro-1-(imidazol-4-yl)glycerol 3-phosphate + 5-amino-1-(5-phospho-beta-D-ribosyl)imidazole-4-carboxamide + L-glutamate + H(+) [RHEA:24793]
Step 5 of 9: imidazole glycerol-phosphate synthase (EC 4.3.2.10); glutaminase (EC 3.5.1.2). Genes: hisH (C7B82_04010, A0A2T1ELN1)
  5-[(5-phospho-1-deoxy-D-ribulos-1-ylimino)methylamino]-1-(5-phospho-beta-D-ribosyl)imidazole-4-carboxamide + L-glutamine = D-erythro-1-(imidazol-4-yl)glycerol 3-phosphate + 5-amino-1-(5-phospho-beta-D-ribosyl)imidazole-4-carboxamide + L-glutamate + H(+) [RHEA:24793]
  L-glutamine + H2O = L-glutamate + NH4(+) [RHEA:15889]
Step 6 of 9: imidazoleglycerol-phosphate dehydratase (EC 4.2.1.19). Genes: hisB (C7B82_30055, A0A2T1DTJ6)
  D-erythro-1-(imidazol-4-yl)glycerol 3-phosphate = 3-(imidazol-4-yl)-2-oxopropyl phosphate + H2O [RHEA:11040]
Step 7 of 9: histidinol-phosphate transaminase (EC 2.6.1.9). Genes: hisC (C7B82_17515, A0A2T1E2L9)
  L-histidinol phosphate + 2-oxoglutarate = 3-(imidazol-4-yl)-2-oxopropyl phosphate + L-glutamate [RHEA:23744]
Step 9 of 9: histidinol dehydrogenase (EC 1.1.1.23). Genes: hisD (C7B82_16065, A0A2T1E578)
  L-histidinol + 2 NAD(+) + H2O = L-histidine + 2 NADH + 3 H(+) [RHEA:20641]

Not placed at a step:
Other members. Genes: hisZ (C7B82_00855, A0A2T1ES66)
